BST1
Organism: Equus caballus

Ligands in cell-cell communication lists:
- SCRG1: listed by ConnectomeDB2025; inferred from the human pair; PMID 24413464